Mannose type O-glycan biosynthesis - Poeciliopsis prolifica (blackstripe livebearer)
KEGG pathway pprl00515
Organism: Poeciliopsis prolifica (blackstripe livebearer) (Eukaryotes > Animals > Fishes > other Teleostei)
Genes are placed on KEGG's reference pathway by orthology. The organism may not use every step.
Class: Metabolism > Glycan biosynthesis and metabolism

[O-glycan biosynthesis, mannose type (core M3) (module M00872, partly present)]
1) Dolichyl phosphate D-mannose + [Protein]-L-serine => (Man)1 (Ser/Thr)1. Dolichyl phosphate D-mannose + [Protein]-L-serine <=> Dolichyl phosphate + G13027 (R07620, EC 2.4.1.109). Catalysed by dolichyl-phosphate-mannose-protein mannosyltransferase: pomt2 (129365555), pomt1 (129365720).
2) (Man)1 (Ser/Thr)1 => (GlcNAc)1 (Man)1 (Ser/Thr)1. UDP-N-acetyl-D-glucosamine + G13027 <=> UDP + G13087 (R11407, EC 2.4.1.312). Catalysed by protein O-mannose beta-1,4-N-acetylglucosaminyltransferase: pomgnt2 (129367419).
3) (GlcNAc)1 (Man)1 (Ser/Thr)1 => O-mannose core M3. G13087 + UDP-N-acetyl-D-galactosamine <=> O-mannose core M3 + UDP (R12292, EC 2.4.1.313). Catalysed by beta-1,3-N-acetylgalactosaminyltransferase 2: b3galnt2 (129360157).
4) O-mannose core M3 => Phospho-core M3. O-mannose core M3 + ATP <=> Phospho-core M3 + ADP (R12293, EC 2.7.1.183). Catalysed by glycoprotein-mannosyl O6-kinase: pomk (129379778).
5) New starting compound: CTP + D-Ribitol 5-phosphate => CDP-ribitol. CTP + D-Ribitol 5-phosphate <=> Diphosphate + CDP-ribitol (R02921, EC 2.7.7.40). Catalysed by D-ribitol-5-phosphate cytidylyltransferase: crppa (129371024).
6) CDP-ribitol + Phospho-core M3 => (GalNAc)1 (GlcNAc)1 (Man)1 (Rib-ol)1 (P)2 (Ser/Thr)1. Reaction R12294. No gene is listed for this step.
7) (GalNAc)1 (GlcNAc)1 (Man)1 (Rib-ol)1 (P)2 (Ser/Thr)1 => (GalNAc)1 (GlcNAc)1 (Man)1 (Rib-ol)2 (P)3 (Ser/Thr)1. G13093 + CDP-ribitol <=> G13094 + CMP (R12295, EC 2.7.8.-). Catalysed by fukutin-related protein: fkrp (129358687).
8) (GalNAc)1 (GlcNAc)1 (Man)1 (Rib-ol)2 (P)3 (Ser/Thr)1 => (GalNAc)1 (GlcNAc)1 (Man)1 (Rib-ol)2 (Xyl)1 (P)3 (Ser/Thr)1. UDP-D-xylose + G13094 <=> UDP + G13095 (R12244, EC 2.4.2.61). Catalysed by alpha-dystroglycan beta1,4-xylosyltransferase: rxylt1 (129364790).
9) (GalNAc)1 (GlcNAc)1 (Man)1 (Rib-ol)2 (Xyl)1 (P)3 (Ser/Thr)1 => (GalNAc)1 (GlcA)1 (GlcNAc)1 (Man)1 (Rib-ol)2 (Xyl)1 (P)3 (Ser/Thr)1. G13095 + UDP-D-glucuronate <=> G13096 + UDP (R12296, EC 2.4.1.-). Catalysed by beta-1,4-glucuronyltransferase 1: b4gat1 (129379535).
10) (GalNAc)1 (GlcA)1 (GlcNAc)1 (Man)1 (Rib-ol)2 (Xyl)1 (P)3 (Ser/Thr)1 => (GalNAc)1 (GlcA)1 (GlcNAc)1 (Man)1 (Rib-ol)2 (Xyl)2 (P)3 (Ser/Thr)1. G13096 + UDP-D-xylose <=> G13097 + UDP (R12297, EC 2.4.2.-). Catalysed by glycosyltransferase-like protein LARGE: large1 (129354767), 129356389.
11) (GalNAc)1 (GlcA)1 (GlcNAc)1 (Man)1 (Rib-ol)2 (Xyl)2 (P)3 (Ser/Thr)1 => (GalNAc)1 (GlcA)2 (GlcNAc)1 (Man)1 (Rib-ol)2 (Xyl)2 (P)3 (Ser/Thr)1. G13097 + UDP-D-glucuronate <=> G13098 + UDP (R12298, EC 2.4.1.-). Catalysed by glycosyltransferase-like protein LARGE: large1, 129356389.

[Further reactions]
* (Man)1 (Ser/Thr)1 => (GlcNAc)1 (Man)1 (Ser/Thr)1. UDP-N-acetyl-D-glucosamine + G13027 <=> UDP + G13026 (R07619, EC 2.4.1.-). Catalysed by beta-1,2-N-acetylglucosaminyltransferase: pomgnt1 (129378917).
* (GlcNAc)1 (Man)1 (Ser/Thr)1 => (GlcNAc)2 (Man)1 (Ser/Thr)1. UDP-N-acetyl-D-glucosamine + G13026 <=> UDP + G13028 (R07621, EC 2.4.1.-). Catalysed by mannosyl alpha-1,6-glycoprotein beta-1,6-N-acetyl-glucosaminyltransferase, isozyme B: mgat5b (129363650).

[Other genes on the map]
* b3gat1a (129359341): galactosylgalactosylxylosylprotein 3-beta-glucuronosyltransferase 1 [K00735; EC 2.4.1.135]
* b3gat1b (129368735): galactosylgalactosylxylosylprotein 3-beta-glucuronosyltransferase 1 [K00735; EC 2.4.1.135]
* st3gal3b (129361737): N-acetyllactosaminide alpha-2,3-sialyltransferase (sialyltransferase 6) [K00781; EC 2.4.3.6]
* fut9a (129365534): 4-galactosyl-N-acetylglucosaminide 3-alpha-L-fucosyltransferase [K03663; EC 2.4.1.152]
* 129369923: galactoside alpha-1,3-fucosyltransferase 4 [K07632; EC 2.4.1.-]
* 129354330: LOW QUALITY PROTEIN: beta-1,4-galactosyltransferase 1-like [K07966; EC 2.4.1.22, 2.4.1.90, 2.4.1.38, 2.4.1.-]
* 129354410: beta-1,4-galactosyltransferase 2-like [K07966; EC 2.4.1.22, 2.4.1.90, 2.4.1.38, 2.4.1.-]
* 129360294: LOW QUALITY PROTEIN: beta-1,4-galactosyltransferase 1-like [K07966; EC 2.4.1.22, 2.4.1.90, 2.4.1.38, 2.4.1.-]
* 129364540: beta-1,4-galactosyltransferase 1-like [K07966; EC 2.4.1.22, 2.4.1.90, 2.4.1.38, 2.4.1.-]
* 129378948: beta-1,4-galactosyltransferase 2-like [K07966; EC 2.4.1.22, 2.4.1.90, 2.4.1.38, 2.4.1.-]
* 129378949: beta-1,4-galactosyltransferase 2-like [K07966; EC 2.4.1.22, 2.4.1.90, 2.4.1.38, 2.4.1.-]
* b4galt2 (129362022): beta-1,4-galactosyltransferase 2 [K07967; EC 2.4.1.22, 2.4.1.90, 2.4.1.38, 2.4.1.-]
* 129351035: beta-1,4-galactosyltransferase 3 [K07968; EC 2.4.1.90, 2.4.1.38, 2.4.1.-]
* 129353575: beta-1,4-galactosyltransferase 3 [K07968; EC 2.4.1.90, 2.4.1.38, 2.4.1.-]
* b4galt3 (129372496): beta-1,4-galactosyltransferase 3 [K07968; EC 2.4.1.90, 2.4.1.38, 2.4.1.-]
* chst10 (129379090): carbohydrate 3-sulfotransferase 10 [K09674; EC 2.8.2.-]
* b3gat2 (129360161): galactosylgalactosylxylosylprotein 3-beta-glucuronosyltransferase 2 [K10157; EC 2.4.1.135]
